Organism: Paracoccus thiocyanatus. Proteins placed by automatic annotation (unreviewed entries).

Member: fructose-bisphosphate aldolase (EC 4.1.2.13). Genes: DIE28_05715 (A0A3D8PF21)
  beta-D-fructose 1,6-bisphosphate = D-glyceraldehyde 3-phosphate + dihydroxyacetone phosphate [RHEA:14729]

Pathway: Calvin cycle (carbohydrate biosynthesis) in Paracoccus thiocyanatus.
